Pathway: Bacterial chemotaxis - Hydrogenophaga taeniospiralis
KEGG pathway htn02030
Organism: Hydrogenophaga taeniospiralis (Prokaryotes > Bacteria > Betaproteobacteria > Hydrogenophaga)
Derived from the reference map by orthology, which does not show that the pathway is active here.
Class: Cellular Processes > Cell motility

Chemotaxis is the process by which cells sense chemical gradients in their environment and then move towards more favorable conditions. In chemotaxis, events at the receptors control autophosphorylation of the CheA histidine kinase, and the phosphohistidine is the substrate for the response regulator CheY, which catalyzes the transfer of the phosphoryl group to a conserved aspartate. The resulting CheY-P can interact with the switch mechanism in the motor. This interaction causes a change in behavior, such as in direction or speed of rotation of flagella.

[Interactions and regulation (reference wiring, genes placed by orthology)]
  KI616_05755 [cheA] activates cheY/KI616_05760 [cheY], KI616_05740 [cheB] and KI616_19340 [cheV] by phosphorylation.
  KI616_05740 [cheB] activates and inhibits KI616_05630 [mcp] group (KI616_05630 [mcp], KI616_14105 [mcp], KI616_26715 [mcp], KI616_26720 [mcp], KI616_26725 [mcp], KI616_26730 [mcp], KI616_26735 [mcp], KI616_26750 [mcp]) and KI616_10785 [aer]/KI616_17535 [aer]/KI616_26245 [aer] by demethylation.
  KI616_10785 [aer]/KI616_17535 [aer]/KI616_26245 [aer] activates the complex of KI616_26740 [cheW]/KI616_26745 [cheW] + KI616_05755 [cheA].
  KI616_05630 [mcp] group activates the complex of KI616_26740 [cheW]/KI616_26745 [cheW] + KI616_05755 [cheA].
  cheY/KI616_05760 [cheY] acts indirectly on the complex of fliN + fliM + fliG.
  The complex of fliN + fliM + fliG acts indirectly on the complex of motA/KI616_16725 [motA] + motB/KI616_16730 [motB].
  cheD activates KI616_05630 [mcp] group and KI616_10785 [aer]/KI616_17535 [aer]/KI616_26245 [aer].
  KI616_05750 [cheR] activates and inhibits KI616_05630 [mcp] group and KI616_10785 [aer]/KI616_17535 [aer]/KI616_26245 [aer] by methylation.
  KI616_05905 [cheZ] inhibits cheY/KI616_05760 [cheY] by dephosphorylation.
  fliN inhibits cheY/KI616_05760 [cheY] by dephosphorylation.
  D-Ribose activates KI616_13870 [rbsB].
  Dipeptide activates KI616_18740 [dppA].

[Genes]
  KI616_05630: MCP four helix bundle domain-containing protein [K03406]
  KI616_14105: cache domain-containing protein [K03406]
  KI616_26715: cache domain-containing protein [K03406]
  KI616_26720: MCP four helix bundle domain-containing protein [K03406]
  KI616_26725: chemotaxis protein [K03406]
  KI616_26730: HAMP domain-containing protein [K03406]
  KI616_26735: chemotaxis protein [K03406]
  KI616_26750: MCP four helix bundle domain-containing protein [K03406]
  KI616_10785: PAS domain S-box protein [K03776]
  KI616_17535: PAS domain-containing protein [K03776]
  KI616_26245: PAS domain-containing protein [K03776]
  KI616_13870: sugar ABC transporter substrate-binding protein [K10439]
  KI616_18740: ABC transporter substrate-binding protein [K12368]
  KI616_05755: chemotaxis protein CheW [K03407; EC 2.7.13.3]
  KI616_26740: chemotaxis protein CheW [K03408]
  KI616_26745: chemotaxis protein CheW [K03408]
  KI616_05760: response regulator [K03413]
  cheY (KI616_05900): chemotaxis response regulator CheY [K03413]
  KI616_05905: protein phosphatase CheZ [K03414]
  KI616_05740: chemotaxis response regulator protein-glutamate methylesterase [K03412; EC 3.1.1.61, 3.5.1.44]
  KI616_19340: chemotaxis protein CheV [K03415]
  cheD (KI616_05745): chemoreceptor glutamine deamidase CheD [K03411; EC 3.5.1.44]
  KI616_05750: methyltransferase domain-containing protein [K00575; EC 2.1.1.80]
  fliG (KI616_05845): flagellar motor switch protein FliG [K02410]
  fliM (KI616_05815): flagellar motor switch protein FliM [K02416]
  fliN (KI616_05810): flagellar motor switch protein FliN [K02417]
  motA (KI616_05890): flagellar motor stator protein MotA [K02556]
  KI616_16725: MotA/TolQ/ExbB proton channel family protein [K02556]
  motB (KI616_05895): flagellar motor protein MotB [K02557]
  KI616_16730: OmpA family protein [K02557]
